Glutathione metabolism in Neogobius melanostomus

Class: Sulfur metabolism. Proteins placed by automatic annotation (unreviewed entries).

Member: glutathione gamma-glutamate hydrolase (EC 3.4.19.13); gamma-glutamyltransferase (EC 2.3.2.2). Genes: ENSNMLG00000012111.1 (A0A8C6TDM1)
  glutathione + H2O = L-cysteinylglycine + L-glutamate [RHEA:28807]
  an N-terminal (5-L-glutamyl)-[peptide] + an alpha-amino acid = 5-L-glutamyl amino acid + an N-terminal L-alpha-aminoacyl-[peptide] [RHEA:23904]
  an S-substituted glutathione + H2O = an S-substituted L-cysteinylglycine + L-glutamate [RHEA:59468]
Member: glutathione gamma-glutamate hydrolase (EC 3.4.19.13); gamma-glutamyltransferase (EC 2.3.2.2). Genes: ENSNMLG00000012111.1 (A0A8C6TB86)
  an S-substituted glutathione + H2O = an S-substituted L-cysteinylglycine + L-glutamate [RHEA:59468]
  glutathione + H2O = L-cysteinylglycine + L-glutamate [RHEA:28807]
  an N-terminal (5-L-glutamyl)-[peptide] + an alpha-amino acid = 5-L-glutamyl amino acid + an N-terminal L-alpha-aminoacyl-[peptide] [RHEA:23904]
